PTH2
Organism: Ovis aries

Receptors in cell-cell communication lists:
PTH1R: listed by ConnectomeDB2025; inferred from the human pair; PMID 11159842
PTH2R: listed by ConnectomeDB2025; inferred from the human pair; PMID 10854439, 11159842, 11602681